Phosphatidylcholine biosynthesis in Poecilia formosa

Class: Phospholipid metabolism. Proteins placed by automatic annotation (unreviewed entries).

Sub-pathway: phosphatidylcholine from phosphocholine
Step 1 of 2: choline-phosphate cytidylyltransferase (EC 2.7.7.15). Genes: ENSPFOG00000002703.2 (A0A087XAG5), ENSPFOG00000009131.1 (A0A087XTN3), ENSPFOG00000019271.2 (A0A087YMY5)
  phosphocholine + CTP + H(+) = CDP-choline + diphosphate [RHEA:18997]

Not placed at a step:
Member: phosphatidylethanolamine N-methyltransferase (EC 2.1.1.17); phosphatidyl-N-methylethanolamine N-methyltransferase (EC 2.1.1.71). Genes: PEMT (A0A087YIS2)
  a 1,2-diacyl-sn-glycero-3-phosphoethanolamine + S-adenosyl-L-methionine = a 1,2-diacyl-sn-glycero-3-phospho-N-methylethanolamine + S-adenosyl-L-homocysteine + H(+) [RHEA:11164]
  a 1,2-diacyl-sn-glycero-3-phospho-N,N-dimethylethanolamine + S-adenosyl-L-methionine = a 1,2-diacyl-sn-glycero-3-phosphocholine + S-adenosyl-L-homocysteine + H(+) [RHEA:32739]
  a 1,2-diacyl-sn-glycero-3-phospho-N-methylethanolamine + S-adenosyl-L-methionine = a 1,2-diacyl-sn-glycero-3-phospho-N,N-dimethylethanolamine + S-adenosyl-L-homocysteine + H(+) [RHEA:32735]
  1,2-di-(9Z,12Z-octadecadienoyl)-sn-glycero-3-phospho-N,N-dimethylethanolamine + S-adenosyl-L-methionine = 1,2-di-(9Z,12Z-octadecadienoyl)-sn-glycero-3-phosphocholine + S-adenosyl-L-homocysteine + H(+) [RHEA:70747]
  1,2-di-(9Z-octadecenoyl)-sn-glycero-3-phospho-N-methylethanolamine + S-adenosyl-L-methionine = 1,2-di-(9Z-octadecenoyl)-sn-glycero-3-phospho-N,N-dimethylethanolamine + S-adenosyl-L-homocysteine + H(+) [RHEA:46112]
  1,2-di-(9Z,12Z-octadecadienoyl)-sn-glycero-3-phosphoethanolamine + S-adenosyl-L-methionine = 1,2-di-(9Z,12Z-octadecadienoyl)-sn-glycero-3-phospho-N-methylethanolamine + S-adenosyl-L-homocysteine + H(+) [RHEA:70739]
  1,2-di-(9Z-octadecenoyl)-sn-glycero-3-phosphoethanolamine + S-adenosyl-L-methionine = 1,2-di-(9Z-octadecenoyl)-sn-glycero-3-phospho-N-methylethanolamine + S-adenosyl-L-homocysteine + H(+) [RHEA:70619]
  1,2-di-(9Z,12Z-octadecadienoyl)-sn-glycero-3-phospho-N-methylethanolamine + S-adenosyl-L-methionine = 1,2-di-(9Z,12Z-octadecadienoyl)-sn-glycero-3-phospho-N,N-dimethylethanolamine + S-adenosyl-L-homocysteine + H(+) [RHEA:70743]
  1-hexadecanoyl-2-(4Z,7Z,10Z,13Z,16Z,19Z-docosahexaenoyl)-sn-glycero-3-phospho-N-methylethanolamine + S-adenosyl-L-methionine = 1-hexadecanoyl-2-(4Z,7Z,10Z,13Z,16Z,19Z-docosahexaenoyl)-sn-glycero-3-phospho-N,N-dimethylethanolamine + S-adenosyl-L-homocysteine + H(+) [RHEA:70767]
  1,2-di-(9Z,12Z,15Z-octadecatrienoyl)-sn-glycero-3-phosphoethanolamine + S-adenosyl-L-methionine = 1,2-di-(9Z,12Z,15Z-octadecatrienoyl)-sn-glycero-3-phospho-N-methylethanolamine + S-adenosyl-L-homocysteine + H(+) [RHEA:70751]
  1-hexadecanoyl-2-(4Z,7Z,10Z,13Z,16Z,19Z-docosahexaenoyl)-sn-glycero-3-phosphoethanolamine + S-adenosyl-L-methionine = 1-hexadecanoyl-2-(4Z,7Z,10Z,13Z,16Z,19Z-docosahexaenoyl)-sn-glycero-3-phospho-N-methylethanolamine + S-adenosyl-L-homocysteine + H(+) [RHEA:70763]
  1-hexadecanoyl-2-(4Z,7Z,10Z,13Z,16Z,19Z-docosahexaenoyl)-sn-glycero-3-phospho-N,N-dimethylethanolamine + S-adenosyl-L-methionine = 1-hexadecanoyl-2-(4Z,7Z,10Z,13Z,16Z,19Z-docosahexaenoyl)-sn-glycero-3-phosphocholine + S-adenosyl-L-homocysteine + H(+) [RHEA:70771]
  1,2-di-(9Z-octadecenoyl)-sn-glycero-3-phospho-N,N-dimethylethanolamine + S-adenosyl-L-methionine = 1,2-di-(9Z-octadecenoyl)-sn-glycero-3-phosphocholine + S-adenosyl-L-homocysteine + H(+) [RHEA:70623]
  1,2-di-(9Z,12Z,15Z-octadecatrienoyl)-sn-glycero-3-phospho-N-methylethanolamine + S-adenosyl-L-methionine = 1,2-di-(9Z,12Z,15Z-octadecatrienoyl)-sn-glycero-3-phospho-N,N-dimethylethanolamine + S-adenosyl-L-homocysteine + H(+) [RHEA:70755]
  1,2-di-(9Z,12Z,15Z-octadecatrienoyl)-sn-glycero-3-phospho-N,N-dimethylethanolamine + S-adenosyl-L-methionine = 1,2-di-(9Z,12Z,15Z-octadecatrienoyl)-sn-glycero-3-phosphocholine + S-adenosyl-L-homocysteine + H(+) [RHEA:70759]
